Organism: Pseudomonas nicosulfuronedens. Proteins placed by automatic annotation (unreviewed entries).

Member: carnitine 3-dehydrogenase (EC 1.1.1.108). Genes: FAS41_14635 (A0A5R9R2D0)
  carnitine + NAD(+) = 3-dehydrocarnitine + NADH + H(+) [RHEA:19265]

Pathway: carnitine metabolism (amine and polyamine metabolism) in Pseudomonas nicosulfuronedens.
